MapMan bin: RNA processing > RNA surveillance > exosome complex > EXO9 core complex > component RRP4
Species: Quercus lobata
Database: MapMan bin assignment (PLAZA 5.0)
Identifier: 16.4.1.1.7
Parent bin: RNA processing > RNA surveillance > exosome complex > EXO9 core complex

Genes assigned to this bin (3):
- QL02p002453
- QL09p052305
- QL11p055012
